Organism: Solanum lycopersicum
Source: MapMan bin assignment (PLAZA 5.0)

Genes assigned to this bin (7):
- LOC101257361 (probable lipid phosphate phosphatase 4)
- LOC101260497 (lipid phosphate phosphatase 2)
- LOC101267988 (lipid phosphate phosphatase 2)
- LOC101268277 (lipid phosphate phosphatase 2-like)
- LOC101268570 (putative lipid phosphate phosphatase 3, chloroplastic)
- Solyc04g025370.3
- Solyc07g039540.1

MapMan bin: Lipid metabolism > glycerolipid biosynthesis > diacylglycerol > phosphatidate phosphatase (LPP-alpha)
Identifier: 5.2.2.1
Parent bin: Lipid metabolism > glycerolipid biosynthesis > diacylglycerol
